Nitrogen metabolism - Steroidobacter denitrificans
KEGG pathway sdf00910
Organism: Steroidobacter denitrificans (Prokaryotes > Bacteria > other Gammaproteobacteria > Steroidobacter)
Derived from the reference map by orthology, which does not show that the pathway is active here.
Class: Metabolism > Energy metabolism

## Denitrification, nitrate => nitrogen (module M00529, partly present)
1. Nitrate <=> Nitrite. Nitrite + Acceptor + H2O <=> Nitrate + Reduced acceptor (R00798, EC 1.7.99.-). Catalysed by nitrate reductase / nitrite oxidoreductase, alpha subunit: ACG33_10925; nitrate reductase / nitrite oxidoreductase, beta subunit: ACG33_10920; nitrate reductase gamma subunit: ACG33_10910.
2. Nitrite => Nitric oxide. Nitric oxide + H2O + Ferricytochrome c <=> Nitrite + Ferrocytochrome c + H+ (R00783, EC 1.7.2.1). Catalysed by nitrite reductase (NO-forming) / hydroxylamine reductase: ACG33_07555, ACG33_10315. Alternatively: Nitric oxide + H2O + Oxidized azurin <=> Nitrite + Reduced azurin + H+ (R00785, EC 1.7.2.1). Catalysed by nitrite reductase (NO-forming) / hydroxylamine reductase: ACG33_07555, ACG33_10315.
3. Nitric oxide => Nitrous oxide. 2 Nitric oxide + 2 Ferrocytochrome c + 2 H+ <=> Nitrous oxide + 2 Ferricytochrome c + H2O (R00294, EC 1.7.2.5). Catalysed by nitric oxide reductase subunit B: ACG33_02735.
4. Nitrous oxide => Nitrogen. Nitrogen + 2 Ferricytochrome c + H2O <=> Nitrous oxide + 2 Ferrocytochrome c + 2 H+ (R02804, EC 1.7.2.4). Catalysed by nitrous-oxide reductase: ACG33_11855.

## Further reactions
* Nitrate => Nitrite. Nitrate + Hydroquinone <=> Nitrite + Quinone + H2O (R09497, EC 1.7.5.1). Catalysed by nitrate reductase / nitrite oxidoreductase, alpha subunit: ACG33_10925; nitrate reductase / nitrite oxidoreductase, beta subunit: ACG33_10920; nitrate reductase gamma subunit: ACG33_10910.
* Ammonia => L-Glutamine. ATP + L-Glutamate + Ammonia <=> ADP + Orthophosphate + L-Glutamine (R00253, EC 6.3.1.2). Catalysed by glutamine synthetase: ACG33_02895, ACG33_15480.
* L-Glutamate <=> Ammonia. L-Glutamate + NAD+ + H2O <=> 2-Oxoglutarate + Ammonia + NADH + H+ (R00243, EC 1.4.1.2). Catalysed by glutamate dehydrogenase: ACG33_02450.
* L-Glutamate <=> Ammonia. L-Glutamate + NADP+ + H2O <=> 2-Oxoglutarate + Ammonia + NADPH + H+ (R00248, EC 1.4.1.13, 1.4.1.4). Catalysed by glutamate dehydrogenase (NADP+): ACG33_01995; glutamate synthase (NADPH) large chain: ACG33_00280; glutamate synthase (NADPH) small chain: ACG33_00275.
* L-Glutamine => L-Glutamate. 2 L-Glutamate + NADP+ <=> L-Glutamine + 2-Oxoglutarate + NADPH + H+ (R00114, EC 1.4.1.13). Catalysed by glutamate synthase (NADPH) large chain: ACG33_00280; glutamate synthase (NADPH) small chain: ACG33_00275.
* CO2 => HCO3-. HCO3- + H+ <=> CO2 + H2O (R10092, EC 4.2.1.1). Catalysed by carbonic anhydrase: ACG33_04035.
* Hydroxylamine => Ammonia. Ammonia + NAD+ + H2O <=> Hydroxylamine + NADH + H+ (R00143, EC 1.7.99.1). Catalysed by nitrite reductase (NO-forming) / hydroxylamine reductase: ACG33_07555, ACG33_10315.
* 2-Nitropropane => Nitrite. Ethylnitronate + Oxygen + Reduced FMN <=> Acetaldehyde + Nitrite + FMN + H2O (R00025, EC 1.13.12.16). Catalysed by nitronate monooxygenase: ACG33_03955, ACG33_11375.

## Other genes on the map
* ACG33_10865: MFS transporter [K02575]
